Gravity sensing and statolith sedimentation

Organism: Oryza glaberrima
Source: Plant Reactome R-OGL-9924494; GO: gravitropism (GO:0009630)

Inferred computationally, by protein orthology, from the curated rice pathway; names of forms and residue numbers follow that pathway's proteins.

Part of: Root gravitropism; Shoot gravitropism: development, growth, and architecture of shoot in response to gravity

Steps (the source gives no order; links and order are inferred where one step's product is used by another):

(1) PIN2 [endosome] PIN2 [plasma membrane]
Equation: PIN2 (LOC127775861) [endosome] -> LOC127775861 [plasma membrane]
Activated by: VLN2 (LOC127767971) [cytosol]
Leads to: step 2

(2) Auxin efflux transport (plasma membrane)
Equation: IAA(-) [cytosol] -> IAA(-) [periplasmic space]
Enzyme or catalyst: LOC127775861 [plasma membrane]
Where:
  IAA(-) = indole-3-acetate
Follows, from another pathway: Polar auxin transport

(3) Interaction between OsPIL15 and pfr
Equation: ORGLA03G0143100 [nucleoplasm] + PIL15 (ORGLA08G0194500) [nucleoplasm] -> PIL15-PfrB
Where:
  PIL15-PfrB = complex of ORGLA03G0143100, PIL15 (ORGLA08G0194500)

Genes (4): LOC127767971, LOC127775861, ORGLA03G0143100, ORGLA08G0194500